# Cell cycle organisation > organelle division > plastid division > ARC5-recruitment factor (PDV)

Organism: Brassica rapa
Source: MapMan bin assignment (PLAZA 5.0)

Genes assigned to this bin (5):
BraA07t28264Z, BraA03t10818Z, BraA09t36729Z, BraA03t13701Z, BraA10t43162Z

Identifier: 13.6.1.4
Parent bin: Cell cycle organisation > organelle division > plastid division
